Organism: Corynebacterium maris DSM 45190. Proteins placed by automatic annotation (unreviewed entries).

Other members. Genes: pafA (B841_06805, S5SUG5), pup (B841_06810, S5T2J2)

Pathway: proteasomal Pup-dependent pathway (protein degradation) in Corynebacterium maris DSM 45190.
